Organism: Kushneria marisflavi SW32, genome GCF_002157205.1 (Gammaproteobacteria); 14 of 37 orthologous groups of one pathway present.

- FlgN, Flagellar biosynthesis/type III secretory pathway chaperone FlgN (COG3418): B9H00_RS16285 (WP_157663240.1, 151 aa)
- MltE, Lytic murein transglycosylase or regulatory protein (may contain LysM/invasin domain), includes type III secretion system proteins IagB/IpgF/YsaH (COG0741): B9H00_RS00745 (WP_236944317.1, 184 aa), B9H00_RS01760 (WP_236944331.1, 644 aa)
- SctD, Type III secretion system inner ring protein YscD/PrgH/EscD/HrpQ, SctD family (COG6011): B9H00_RS02605 (WP_086899354.1, 362 aa)
- SctG, Type III secretion system pilotin YscW/InvH/MxiM, SctG/YbaY family (COG3126): B9H00_RS10505 (WP_086900619.1, 139 aa)
- SctJ, Type III secretion system inner ring protein YscJ/PrgK/MxiJ/HrcJ, SctJ family (COG4669): B9H00_RS02655 (WP_086899362.1, 250 aa)
- SctL, Flagellar biosynthesis/Type III secretion system stator protein FliH/YscL/OrgB/HrpE, SctL family (COG1317): B9H00_RS02665 (WP_086899364.1, 197 aa), B9H00_RS16405 (WP_086901563.1, 230 aa)
- SctN, Flagellar biosynthesis/Type III secretion system ATPase FliI/YscN/InvC/EscN, SctN family (COG1157): B9H00_RS02670 (WP_086899365.1, 442 aa), B9H00_RS16400 (WP_086901562.1, 458 aa)
- SctQ, Flagellar biosynthesis/Type III secretion system protein FliN/YscQ/SpaO/HrcQ, SctQ family (COG1886): B9H00_RS02680 (WP_147376534.1, 381 aa), B9H00_RS16375 (WP_086901557.1, 169 aa)
- SctR, Type III secretion system protein YscR/SpaP/EscR/HrcR, SctR family (COG4790): B9H00_RS02685 (WP_086899368.1, 219 aa)
- SctS, Type III secretion system protein YscS/SpaQ/EscS/HrcS, SctS family (COG4794): B9H00_RS02690 (WP_086899369.1, 89 aa)
- SctT, Type III secretion system protein YscT/SpaR/EscT/HrcT, SctT family (COG4791): B9H00_RS02695 (WP_086899370.1, 272 aa)
- SctU, Type III secretion system protein YscU/SpaS/EscU/HrcU, SctU family (COG4792): B9H00_RS02705 (WP_086899372.1, 349 aa)
- SctV, Type III secretion system gate protein YscV/InvA/EscV/HrcV, SctV family (COG4789): B9H00_RS02620 (WP_086899357.1, 720 aa)
- YlqH, Type III secretion system substrate exporter, FlhB-like (COG2257): B9H00_RS16205 (WP_086901530.1, 94 aa)
Not found in this genome: LcrH (COG6021), LcrQ (COG6030), SctA (COG6009), SctB (COG6010), SctE (COG5613), SctF (COG6012), SctI (COG6013), SctK (COG6014), SctO (COG6015), SctP (COG6016), SctW (COG6017), SycN (COG6023), TyeA (COG6024), YopE (COG6025), YopH (COG5599), YopM (COG4886), YopP (COG6026), YopR (COG6028), YopT (COG6029), YscB (COG6020), YscE (COG6019), YscG (COG6018), YscX (COG6022)

Pathway or system: Type III secretion system.
